# Intracellular Signalling Through Histamine H2 Receptor and Histamine (SMP0108005, PW109046)

Organism: Rattus norvegicus
Category: Metabolite Pathway / Signaling
Propagated by homology from SMP0000335

## Summary
Histamine is an organic nitrogenous compound that is involved in local immune responses and it is a neurotransmitter for brain. Histamine can mediate various actions by interacting with histamine receptors (H1, H2, H3 and H4). The H2 receptor activates G(s) proteins which lead to the activation of adenylyl cyclase which produces the secondary messenger cAMP. cAMP activates PKA (protein kinase A) which phosphorylates downstream effectors that lead to a specific cellular response.

## Proteins
Serine/threonine-protein phosphatase PP1-alpha catalytic subunit (Ppp1ca, P62138); Cyclic AMP-responsive element-binding protein 1 (Creb1, P15337); Guanine nucleotide-binding protein G(s) subunit alpha isoforms short (Gnas, Q9Z1R8); Guanine nucleotide-binding protein G(I)/G(S)/G(T) subunit beta-1 (Gnb1, Q9QWG8); Guanine nucleotide-binding protein G(I)/G(S)/G(O) subunit gamma-11 (Gng11, Q4V8M0); cAMP-dependent protein kinase catalytic subunit beta (Prkacb, P68182)

## Metabolites
Adenosine triphosphate; Guanosine diphosphate; Guanosine triphosphate; Histamine; Phosphate; Pyrophosphate; cAMP

## Reactions
1. Phosphate + Unknown => Unknown; catalyst: Serine/threonine-protein phosphatase PP1-alpha catalytic subunit (Ppp1ca); EC 3.1.3.16; in Nucleus
2. Unknown => Unknown (the change is not specified); in Cytosol
3. Unknown => Phosphate + Unknown; catalyst: cAMP-dependent protein kinase catalytic subunit beta (Prkacb); EC 2.7.11.11; in Nucleus
4. Unknown + Guanosine triphosphate => Guanosine diphosphate + Guanine nucleotide-binding protein gamma-beta (Gng11, Gnb1) + Unknown; catalyst: Guanine nucleotide-binding protein alpha-beta-gamma (Gnas, Gng11, Gnb1); in Cytosol
5. Cyclic AMP-responsive element-binding protein 1 (Creb1) + Phosphate => Cyclic AMP-responsive element-binding protein 1 (Creb1); catalyst: Serine/threonine-protein phosphatase PP1-alpha catalytic subunit (Ppp1ca); EC 3.1.3.16; in Nucleus
6. Cyclic AMP-responsive element-binding protein 1 (Creb1) => Cyclic AMP-responsive element-binding protein 1 (Creb1) + Phosphate; catalyst: cAMP-dependent protein kinase catalytic subunit beta (Prkacb); EC 2.7.11.11; in Nucleus
7. Transport: Histamine [Extracellular Space] => Histamine [Cytosol]
8. Adenosine triphosphate => Pyrophosphate + cAMP; EC 4.6.1.1; in Cytosol
9. cAMP => cAMP-dependent protein kinase catalytic subunit beta (Prkacb) + cAMP; catalyst: cAMP-dependent protein kinase catalytic subunit beta (Prkacb); EC 2.7.11.11; in Cytosol

## Linked pathways
Cytokine production via cAMP; Smooth muscle relaxation via cAMP; T-cell proliferation via cAMP; Antibody production via cAMP; Gastric acid scretion via cAMP

## References
PMID 3086867, PMID 2820999, PMID 8486667, PMID 7807587, PMID 9221795, PMID 15489334, PMID 22673903, PMID 1719547, PMID 7761832, PMID 21596131, PMID 1610898, PMID 9521123